A KEGG organism pathway
Organism: Methylomonas methanica (Prokaryotes > Bacteria > other Gammaproteobacteria > Methylomonas)
Projected from a reference pathway through KEGG orthologs, so not all of it need apply to this organism.

Reactions
UDP-N-acetyl-alpha-D-glucosamine => UDP-N-acetyl-3-(1-carboxyvinyl)-D-glucosamine. Phosphoenolpyruvate + UDP-N-acetyl-alpha-D-glucosamine <=> UDP-N-acetyl-3-(1-carboxyvinyl)-D-glucosamine + Orthophosphate (R00660, EC 2.5.1.7). Catalysed by UDP-N-acetylglucosamine 1-carboxyvinyltransferase: Metme_0697.
UDP-N-acetyl-3-(1-carboxyvinyl)-D-glucosamine => UDP-N-acetylmuramate. UDP-N-acetylmuramate + NAD+ <=> UDP-N-acetyl-3-(1-carboxyvinyl)-D-glucosamine + NADH + H+ (R03191, EC 1.3.1.98). Catalysed by UDP-N-acetylmuramate dehydrogenase: Metme_0257.
UDP-N-acetylmuramate => UDP-N-acetylmuramoyl-L-alanine. ATP + UDP-N-acetylmuramate + L-Alanine <=> ADP + Orthophosphate + UDP-N-acetylmuramoyl-L-alanine (R03193, EC 6.3.2.8). Catalysed by UDP-N-acetylmuramate--alanine ligase: Metme_0258.
UDP-N-acetylmuramoyl-L-alanine => UDP-N-acetylmuramoyl-L-alanyl-D-glutamate. ATP + UDP-N-acetylmuramoyl-L-alanine + D-Glutamate <=> ADP + Orthophosphate + UDP-N-acetylmuramoyl-L-alanyl-D-glutamate (R02783, EC 6.3.2.9). Catalysed by UDP-N-acetylmuramoylalanine--D-glutamate ligase: Metme_0261.
UDP-N-acetylmuramoyl-L-alanyl-gamma-D-glutamyl-L-lysine + D-Alanyl-D-alanine => UDPMurNAc(oyl-L-Ala-D-gamma-Glu-L-Lys-D-Ala-D-Ala). ATP + UDP-N-acetylmuramoyl-L-alanyl-gamma-D-glutamyl-L-lysine + D-Alanyl-D-alanine <=> ADP + Orthophosphate + UDPMurNAc(oyl-L-Ala-D-gamma-Glu-L-Lys-D-Ala-D-Ala) (R04573, EC 6.3.2.10). Catalysed by UDP-N-acetylmuramoyl-tripeptide--D-alanyl-D-alanine ligase: Metme_0263.
UDPMurNAc(oyl-L-Ala-D-gamma-Glu-L-Lys-D-Ala-D-Ala) + di-trans,poly-cis-Undecaprenyl phosphate => MurAc(oyl-L-Ala-D-gamma-Glu-L-Lys-D-Ala-D-Ala)-diphospho-undecaprenol. UDPMurNAc(oyl-L-Ala-D-gamma-Glu-L-Lys-D-Ala-D-Ala) + di-trans,poly-cis-Undecaprenyl phosphate <=> UMP + MurAc(oyl-L-Ala-D-gamma-Glu-L-Lys-D-Ala-D-Ala)-diphospho-undecaprenol (R05629, EC 2.7.8.13). Catalysed by phospho-N-acetylmuramoyl-pentapeptide-transferase: Metme_0262.
MurAc(oyl-L-Ala-D-gamma-Glu-L-Lys-D-Ala-D-Ala)-diphospho-undecaprenol => Undecaprenyl-diphospho-N-acetylmuramoyl-(N-acetylglucosamine)-L-alanyl-gamma-D-glutamyl-L-lysyl-D-alanyl-D-alanine. MurAc(oyl-L-Ala-D-gamma-Glu-L-Lys-D-Ala-D-Ala)-diphospho-undecaprenol + UDP-N-acetyl-alpha-D-glucosamine <=> Undecaprenyl-diphospho-N-acetylmuramoyl-(N-acetylglucosamine)-L-alanyl-gamma-D-glutamyl-L-lysyl-D-alanyl-D-alanine + UDP (R05662, EC 2.4.1.227). Catalysed by UDP-N-acetylglucosamine--N-acetylmuramyl-(pentapeptide) pyrophosphoryl-undecaprenol N-acetylglucosamine transferase: Metme_0259.
UDP-N-acetylmuramoyl-L-alanyl-D-glutamate => UDP-N-acetylmuramoyl-L-alanyl-gamma-D-glutamyl-meso-2,6-diaminopimelate. ATP + UDP-N-acetylmuramoyl-L-alanyl-D-glutamate + meso-2,6-Diaminoheptanedioate <=> ADP + Orthophosphate + UDP-N-acetylmuramoyl-L-alanyl-gamma-D-glutamyl-meso-2,6-diaminopimelate (R02788, EC 6.3.2.13). Catalysed by UDP-N-acetylmuramoyl-L-alanyl-D-glutamate--2,6-diaminopimelate ligase: Metme_0264.
UDP-N-acetylmuramoyl-L-alanyl-gamma-D-glutamyl-meso-2,6-diaminopimelate + D-Alanyl-D-alanine => UDP-N-acetylmuramoyl-L-alanyl-D-glutamyl-6-carboxy-L-lysyl-D-alanyl-D-alanine. ATP + UDP-N-acetylmuramoyl-L-alanyl-gamma-D-glutamyl-meso-2,6-diaminopimelate + D-Alanyl-D-alanine <=> ADP + Orthophosphate + UDP-N-acetylmuramoyl-L-alanyl-D-glutamyl-6-carboxy-L-lysyl-D-alanyl-D-alanine (R04617, EC 6.3.2.10). Catalysed by UDP-N-acetylmuramoyl-tripeptide--D-alanyl-D-alanine ligase: Metme_0263.
UDP-N-acetylmuramoyl-L-alanyl-D-glutamyl-6-carboxy-L-lysyl-D-alanyl-D-alanine + di-trans,poly-cis-Undecaprenyl phosphate => Undecaprenyl-diphospho-N-acetylmuramoyl-L-alanyl-D-glutamyl-meso-2,6-diaminopimeloyl-D-alanyl-D-alanine. UDP-N-acetylmuramoyl-L-alanyl-D-glutamyl-6-carboxy-L-lysyl-D-alanyl-D-alanine + di-trans,poly-cis-Undecaprenyl phosphate <=> UMP + Undecaprenyl-diphospho-N-acetylmuramoyl-L-alanyl-D-glutamyl-meso-2,6-diaminopimeloyl-D-alanyl-D-alanine (R05630, EC 2.7.8.13). Catalysed by phospho-N-acetylmuramoyl-pentapeptide-transferase: Metme_0262.
Undecaprenyl-diphospho-N-acetylmuramoyl-L-alanyl-D-glutamyl-meso-2,6-diaminopimeloyl-D-alanyl-D-alanine => Undecaprenyl-diphospho-N-acetylmuramoyl-(N-acetylglucosamine)-L-alanyl-D-glutamyl-meso-2,6-diaminopimeloyl-D-alanyl-D-alanine. Undecaprenyl-diphospho-N-acetylmuramoyl-L-alanyl-D-glutamyl-meso-2,6-diaminopimeloyl-D-alanyl-D-alanine + UDP-N-acetyl-alpha-D-glucosamine <=> Undecaprenyl-diphospho-N-acetylmuramoyl-(N-acetylglucosamine)-L-alanyl-D-glutamyl-meso-2,6-diaminopimeloyl-D-alanyl-D-alanine + UDP (R05032, EC 2.4.1.227). Catalysed by UDP-N-acetylglucosamine--N-acetylmuramyl-(pentapeptide) pyrophosphoryl-undecaprenol N-acetylglucosamine transferase: Metme_0259.
UDP-N-acetyl-3-(1-carboxyvinyl)-D-glucosamine => UDP-N-acetylmuramate. UDP-N-acetylmuramate + NADP+ <=> UDP-N-acetyl-3-(1-carboxyvinyl)-D-glucosamine + NADPH + H+ (R03192, EC 1.3.1.98). Catalysed by UDP-N-acetylmuramate dehydrogenase: Metme_0257.
D-Alanine <=> D-Alanyl-D-alanine. ATP + 2 D-Alanine <=> ADP + Orthophosphate + D-Alanyl-D-alanine (R01150, EC 6.3.2.4). Catalysed by D-alanine-D-alanine ligase: Metme_0256.
trans,trans-Farnesyl diphosphate => di-trans,poly-cis-Undecaprenyl diphosphate. trans,trans-Farnesyl diphosphate + 8 Isopentenyl diphosphate <=> di-trans,poly-cis-Undecaprenyl diphosphate + 8 Diphosphate (R06447, EC 2.5.1.31). Catalysed by undecaprenyl diphosphate synthase: Metme_1638.
di-trans,poly-cis-Undecaprenyl diphosphate => di-trans,poly-cis-Undecaprenyl phosphate. di-trans,poly-cis-Undecaprenyl diphosphate + H2O <=> di-trans,poly-cis-Undecaprenyl phosphate + Orthophosphate (R05627, EC 3.6.1.27). Catalysed by undecaprenyl-diphosphatase: Metme_0447; undecaprenyl-diphosphatase: Metme_1834.

Other genes on the map
Metme_0384: Monofunctional biosynthetic peptidoglycan transglycosylase [K03814; EC 2.4.99.28]
Metme_0281: penicillin-binding protein, 1A family [K05366; EC 2.4.99.28, 3.4.16.4]
Metme_2968: penicillin-binding protein 1B [K05365; EC 2.4.99.28, 3.4.16.4]
Metme_2684: penicillin-binding protein 1C [K05367; EC 2.4.99.28]
Metme_0260: cell division protein FtsW [K03588; EC 2.4.99.28]
Metme_1058: rod shape-determining protein RodA [K05837; EC 2.4.99.28]
Metme_1059: penicillin-binding protein 2 [K05515; EC 3.4.16.4]
Metme_0265: Peptidoglycan glycosyltransferase [K03587; EC 3.4.16.4]
Metme_1534: Beta-lactamase [K07258; EC 3.4.16.4]
Metme_3439: Serine-type D-Ala-D-Ala carboxypeptidase [K07258; EC 3.4.16.4]

This pathway is Peptidoglycan biosynthesis - Methylomonas methanica.
KEGG pathway mmt00550
Class: Metabolism > Glycan biosynthesis and metabolism
